# Biotin metabolism - Adlercreutzia equolifaciens
KEGG pathway aeq00780
Organism: Adlercreutzia equolifaciens (Prokaryotes > Bacteria > Actinomycetota > Adlercreutzia)
Projected from a reference pathway through KEGG orthologs, so not all of it need apply to this organism.
Class: Metabolism > Metabolism of cofactors and vitamins

[Pimeloyl-ACP biosynthesis, BioC-BioH pathway, malonyl-ACP => pimeloyl-ACP (module M00572, partly present)]
(1) Malonyl-[acyl-carrier protein] => Malonyl-[acp] methyl ester. Reaction R09543. No gene is listed for this step.
(2) Malonyl-[acp] methyl ester => 3-Ketoglutaryl-[acp] methyl ester. Malonyl-[acp] methyl ester + Malonyl-[acyl-carrier protein] <=> 3-Ketoglutaryl-[acp] methyl ester + CO2 + Acyl-carrier protein (R10115, EC 2.3.1.179). Catalysed by 3-oxoacyl-[acyl-carrier-protein] synthase II: AEQU_0444.
(3) 3-Ketoglutaryl-[acp] methyl ester => 3-Hydroxyglutaryl-[acp] methyl ester. 3-Ketoglutaryl-[acp] methyl ester + NADPH + H+ <=> 3-Hydroxyglutaryl-[acp] methyl ester + NADP+ (R10116, EC 1.1.1.100). Catalysed by 3-oxoacyl-[acyl-carrier protein] reductase: AEQU_0443.
(4) 3-Hydroxyglutaryl-[acp] methyl ester => Enoylglutaryl-[acp] methyl ester. 3-Hydroxyglutaryl-[acp] methyl ester <=> Enoylglutaryl-[acp] methyl ester + H2O (R10117, EC 4.2.1.59). Catalysed by 3-hydroxyacyl-[acyl-carrier-protein] dehydratase: AEQU_0445.
(5) Enoylglutaryl-[acp] methyl ester => Glutaryl-[acp] methyl ester. Reaction R10118. No gene is listed for this step.
(6) Glutaryl-[acp] methyl ester => 3-Ketopimeloyl-[acp] methyl ester. Glutaryl-[acp] methyl ester + Malonyl-[acyl-carrier protein] <=> 3-Ketopimeloyl-[acp] methyl ester + CO2 + Acyl-carrier protein (R10119, EC 2.3.1.179). Catalysed by 3-oxoacyl-[acyl-carrier-protein] synthase II: AEQU_0444.
(7) 3-Ketopimeloyl-[acp] methyl ester => 3-Hydroxypimeloyl-[acp] methyl ester. 3-Ketopimeloyl-[acp] methyl ester + NADPH + H+ <=> 3-Hydroxypimeloyl-[acp] methyl ester + NADP+ (R10120, EC 1.1.1.100). Catalysed by 3-oxoacyl-[acyl-carrier protein] reductase: AEQU_0443.
(8) 3-Hydroxypimeloyl-[acp] methyl ester => Enoylpimeloyl-[acp] methyl ester. 3-Hydroxypimeloyl-[acp] methyl ester <=> Enoylpimeloyl-[acp] methyl ester + H2O (R10121, EC 4.2.1.59). Catalysed by 3-hydroxyacyl-[acyl-carrier-protein] dehydratase: AEQU_0445.
(9) Enoylpimeloyl-[acp] methyl ester => Pimeloyl-[acyl-carrier protein] methyl ester. Reaction R10122. No gene is listed for this step.
(10) Pimeloyl-[acyl-carrier protein] methyl ester => Pimeloyl-[acyl-carrier protein]. Reaction R09725. No gene is listed for this step.

[Further reactions]
  Dethiobiotin => Biotin. Dethiobiotin + Sulfur donor + 2 S-Adenosyl-L-methionine + 2 e- + 2 H+ <=> Biotin + 2 L-Methionine + 2 5'-Deoxyadenosine (R01078, EC 2.8.1.6). Catalysed by biotin synthase: AEQU_2223.
  Biotin => Biotinyl-5'-AMP. ATP + Biotin <=> Diphosphate + Biotinyl-5'-AMP (R01074, EC 6.3.4.15). Catalysed by BirA family transcriptional regulator, biotin operon repressor / biotin---[acetyl-CoA-carboxylase] ligase: AEQU_1626.
  Biotinyl-5'-AMP => Holo-[carboxylase]. Biotinyl-5'-AMP + Apo-[carboxylase] <=> AMP + Holo-[carboxylase] (R05145, EC 6.3.4.15). Catalysed by BirA family transcriptional regulator, biotin operon repressor / biotin---[acetyl-CoA-carboxylase] ligase: AEQU_1626.
